MapMan bin: RNA biosynthesis > RNA polymerase II-dependent transcription > transcription initiation > TFIIh basal transcription factor complex > CAK kinase module > cyclin-dependent kinase component
Species: Fragaria vesca
Database: MapMan bin assignment (PLAZA 5.0)
Identifier: 15.3.3.5.2.2
Parent bin: RNA biosynthesis > RNA polymerase II-dependent transcription > transcription initiation > TFIIh basal transcription factor complex > CAK kinase module

Genes assigned to this bin (1):
- FvH4_5g16910
